Serine biosynthesis in Sneathiella aquimaris 216LB-ZA1-12

Genome GCF_026409565.1 (Alphaproteobacteria); 4 of 4 orthologous groups present.

- SerA, Phosphoglycerate dehydrogenase (COG0111; EC 1.1.1.95): OIR97_RS11710 (WP_169545897.1, 314 aa), OIR97_RS14465 (WP_169542960.1, 525 aa), OIR97_RS16570 (WP_169543324.1, 309 aa)
- SerC, Phosphoserine aminotransferase (COG1932; EC 2.6.1.52): OIR97_RS14470 (WP_169542961.1, 389 aa)
- SerB, Phosphoserine phosphatase (COG0560; EC 3.1.3.3): OIR97_RS06045 (WP_169544687.1, 295 aa)
- GlyA, Glycine/serine hydroxymethyltransferase (COG0112; EC 2.1.2.1): OIR97_RS07000 (WP_169544864.1, 442 aa)
